A KEGG organism pathway
Organism: Porphyromonas gingivalis TDC60 (Prokaryotes > Bacteria > Bacteroidota > Porphyromonas)
Genes are placed on KEGG's reference pathway by orthology. The organism may not use every step.

[Reaction sequence 1]
Step 1: D-Glucose 1-phosphate => dTDP-glucose. dTTP + D-Glucose 1-phosphate <=> Diphosphate + dTDP-glucose (R02328, EC 2.7.7.24). Catalysed by glucose-1-phosphate thymidylyltransferase: rfbA (PGTDC60_0735).
Step 2: dTDP-glucose => dTDP-4-oxo-6-deoxy-D-glucose. dTDP-glucose <=> dTDP-4-oxo-6-deoxy-D-glucose + H2O (R06513, EC 4.2.1.46). Catalysed by dTDP-glucose 4,6-dehydratase: rfbB (PGTDC60_0738).
Step 3: dTDP-4-oxo-6-deoxy-D-glucose <=> dTDP-4-dehydro-beta-L-rhamnose (R06514, EC 5.1.3.13). Catalysed by dTDP-4-dehydrorhamnose 3,5-epimerase: rfbC (PGTDC60_0736).
Step 4: dTDP-4-dehydro-beta-L-rhamnose => dTDP-L-rhamnose. dTDP-L-rhamnose + NADP+ <=> dTDP-4-dehydro-beta-L-rhamnose + NADPH + H+ (R02777, EC 1.1.1.133). Catalysed by dTDP-4-dehydrorhamnose reductase: rfbD (PGTDC60_0737).

[Further reactions]
  D-Glucose 1-phosphate <=> D-Glucose 6-phosphate (R08639, EC 5.4.2.2). Catalysed by phosphoglucomutase: PGTDC60_0283.
  D-Glucose => D-Glucose 6-phosphate. ATP + D-Glucose <=> ADP + D-Glucose 6-phosphate (R00299, EC 2.7.1.2). Catalysed by glucokinase: PGTDC60_0564.

This pathway is Streptomycin biosynthesis - Porphyromonas gingivalis TDC60.
KEGG pathway pgt00521
Class: Metabolism > Biosynthesis of other secondary metabolites

[Modules complete in this genome]
  dTDP-L-Rha biosynthesis, Glc-1P => dTDP-L-Rha (M00793)
